Organism: Elaeis guineensis
Source: MapMan bin assignment (PLAZA 5.0)

Genes assigned to this bin (4):
p5.00_sc00037_p0087, p5.00_sc00109_p0002, p5.00_sc00318_p0011, p5.00_sc00036_p0194

MapMan bin: Vesicle trafficking > Golgi-ER retrograde trafficking > protein cargo receptor activities > membrane protein cargo receptor (RER1)
Identifier: 22.2.2.5
Parent bin: Vesicle trafficking > Golgi-ER retrograde trafficking > protein cargo receptor activities
